One subsystem of AGORA2 Providencia burhodogranariea DSM 19968, a genome-scale metabolic model of Providencia burhodogranariea DSM 19968, version 2.01: 30 reactions and 23 genes.
Reactions are grouped by the subsystem they have in other AGORA2 strains.

- D-Arabinose 5-phosphate + Water + Phosphoenolpyruvate ⇌ 3-Deoxy-D-manno-octulosonate 8-phosphate + hydrogenphosphate in the cytoplasm. 3-deoxy-D-manno-octulosonic-acid 8-phosphate synthease, reversible (EC 2.5.1.55), encoded by OOA_RS06660.
- Water + 3-Deoxy-D-manno-octulosonate 8-phosphate → 3-Deoxy-D-manno-2-octulosonate + hydrogenphosphate in the cytoplasm. 3-deoxy-manno-octulosonate-8-phosphatase (EC 3.1.3.45), encoded by OOA_RS13080.
- CTP + 3-Deoxy-D-manno-2-octulosonate → CMP-3-deoxy-D-manno-octulosonate + Diphosphate in the cytoplasm. 3-deoxy-manno-octulosonate cytidylyltransferase (EC 2.7.7.38), encoded by OOA_RS09225.
- CMP-3-deoxy-D-manno-octulosonate + KDO-lipid IV(A) ⇌ CMP + proton + KDO(2)-lipid IV(A) in the cytoplasm. 3-deoxy-D-manno-octulosonic acid transferase (EC 2.4.99.13), encoded by OOA_RS18015.
- Dodecanoyl-ACP (n-C12:0ACP) + KDO(2)-lipid IV(A) → acyl carrier protein + KDO(2)-lipid IV(A) with laurate in the cytoplasm. Endotoxin Synthesis (lauroyl transferase) (EC 2.3.1.-), encoded by OOA_RS08570 or OOA_RS06445.
- KDO(2)-lipid IV(A) with laurate + Myristoyl-ACP (n-C14:0ACP) → acyl carrier protein + KDO(2)-lipid (A) in the cytoplasm. Endotoxin Synthesis (myristoyl transferase) (EC 2.3.1.-), no gene assigned.
- ADP-L-glycero-D-manno-heptose + KDO(2)-lipid (A) → ADP + proton + heptosyl-kdo2-lipidA in the cytoplasm. heptosyltransferase I (LPS core synthesis) (EC 2.4.1.-), encoded by OOA_RS18005.
- ADP-L-glycero-D-manno-heptose + heptosyl-kdo2-lipidA → ADP + proton + heptosyl-heptosyl-kdo2-lipidA in the cytoplasm. heptosyltransferase II (LPS core synthesis) (EC 2.4.1.-), encoded by OOA_RS18000.
- ATP + heptosyl-heptosyl-kdo2-lipidA → ADP + proton + phospho-heptosyl-heptosyl-kdo2-lipidA in the cytoplasm. LPS heptose kinase I (LPS core synthesis) (EC 2.7.1.166), encoded by OOA_RS18050.
- ADP-L-glycero-D-manno-heptose + phospho-heptosyl-heptosyl-kdo2-lipidA → ADP + proton + heptosyl-phospho-heptosyl-heptosyl-kdo2-lipidA in the cytoplasm. heptosyltransferase III (LPS core synthesis) (EC 2.4.1.-), encoded by OOA_RS18060.
- ATP + heptosyl-phospho-heptosyl-heptosyl-kdo2-lipidA → ADP + proton + phospho-heptosyl-phospho-heptosyl-heptosyl-kdo2-lipidA in the cytoplasm. LPS heptose kinase II (LPS core synthesis) (EC 2.7.1.167), encoded by OOA_RS18160.
- CMP-3-deoxy-D-manno-octulosonate + phospho-heptosyl-phospho-heptosyl-heptosyl-kdo2-lipidA → CMP + proton + kdo-phospho-heptosyl-phospho-heptosyl-heptosyl-kdo2-lipidA in the cytoplasm. 3-deoxy-D-manno-octulosonic acid transferase III (LPS core biosynthesis) (EC 2.4.99.12), no gene assigned.
- dTDP-L-rhamnose + kdo-phospho-heptosyl-phospho-heptosyl-heptosyl-kdo2-lipidA → dTDP + proton + inner core oligosaccharide lipid A (E coli) in the cytoplasm. rhamnosyltransferase I (LPS core biosynthesis) (EC 2.4.1.-), no gene assigned.
- inner core oligosaccharide lipid A (E coli) + UDPglucose → glucosyl-inner core oligosaccharide lipid A + proton + UDP in the cytoplasm. glucosyltransferase I (LPS core synthesis) (EC 2.4.1.-), encoded by OOA_RS18055.
- glucosyl-inner core oligosaccharide lipid A + UDPglucose → galactosyl-glucosyl-inner core oligosaccharide lipid A + proton + UDP in the cytoplasm. galactosyltransferase I (LPS core synthesis) (EC 2.4.1.-), no gene assigned.
- galactosyl-glucosyl-inner core oligosaccharide lipid A + UDPglucose → glucosyl-galactosyl-glucosyl-inner core oligosaccharide lipid A + proton + UDP in the cytoplasm. glucosyltransferase II (LPS core synthesis) (EC 2.4.1.-), encoded by OOA_RS18045 or OOA_RS20370.
- glucosyl-galactosyl-glucosyl-inner core oligosaccharide lipid A + UDPglucose → glucosyl-glucosyl-galactosyl-glucosyl-inner core oligosaccharide lipid A + proton + UDP in the cytoplasm. glucosyltransferase III (LPS core synthesis) (EC 2.4.1.-), no gene assigned.
- ADP-L-glycero-D-manno-heptose + glucosyl-glucosyl-galactosyl-glucosyl-inner core oligosaccharide lipid A → ADP + core oligosaccharide lipid A + proton in the cytoplasm. heptosyltransferase IV (LPS core synthesis) (EC 2.4.1.56), encoded by OOA_RS18030.
- CMP-3-deoxy-D-manno-octulosonate + 2,3,23-Tetrakis(beta-hydroxymyristoyl)-D-glucosaminyl-1,6-beta-D-glucosamine 1,4-bisphosphate → CMP + proton + KDO-lipid IV(A) in the cytoplasm. 3-deoxy-D-manno-octulosonic acid transferase (EC 2.4.99.12), encoded by OOA_RS18015.
- Sedoheptulose 7-phosphate ⇌ D-Glycero-D-manno-heptose 7-phosphate in the cytoplasm. sedoheptulose 7-phosphate isomerase (reversible) (EC 5.3.1.-), no gene assigned.
- ATP + D-Glycero-D-manno-heptose 7-phosphate → ADP + D-Glycero-D-manno-heptose 1,7-bisphosphate + proton in the cytoplasm. D-glycero-D-manno-heptose 7-phosphate kinase (EC 2.7.1.167, 2.7.7.70), no gene assigned.
- D-Glycero-D-manno-heptose 1,7-bisphosphate + Water → D-Glycero-D-manno-heptose 1-phosphate + hydrogenphosphate in the cytoplasm. D-glycero-D-manno-heptose 1,7-bisphosphate phosphatase (EC 3.1.3.82, 3.1.3.83), encoded by OOA_RS14045.
- ATP + D-Glycero-D-manno-heptose 1-phosphate + proton → ADP-D-glycero-D-manno-heptose + Diphosphate in the cytoplasm. D-glycero-D-manno-hepose 1-phosphate adenyltransferase (EC 2.7.1.167, 2.7.7.70), no gene assigned.
- ADP-D-glycero-D-manno-heptose → ADP-L-glycero-D-manno-heptose in the cytoplasm. ADP-D-glycero-D-manno-heptose epimerase (EC 5.1.3.20), encoded by OOA_RS17995.
- dTDP-4-dehydro-6-deoxy-L-mannose(2-) + proton + Nicotinamide adenine dinucleotide phosphate - reduced ⇌ dTDP-L-rhamnose + Nicotinamide adenine dinucleotide phosphate in the cytoplasm. dTDP-4-dehydrorhamnose reductase, reversible (EC 1.1.1.133), encoded by OOA_RS15565.
- Water + UDP-3-O-(3-hydroxytetradecanoyl)-N-acetylglucosamine → Acetate + UDP-3-O-(3-hydroxytetradecanoyl)-D-glucosamine in the cytoplasm. UDP-3-O-acetylglucosamine deacetylase (EC 3.5.1.108), encoded by OOA_RS01545.
- (R)-3-Hydroxytetradecanoyl-[acyl-carrier protein] + UDP-3-O-(3-hydroxytetradecanoyl)-D-glucosamine → acyl carrier protein + proton + UDP-2,3-bis(3-hydroxytetradecanoyl)glucosamine in the cytoplasm. UDP-3-O-(3-hydroxymyristoyl)glucosamine acyltransferase (EC 2.3.1.191), encoded by OOA_RS13910.
- 2,3-Bis(3-hydroxytetradecanoyl)-beta-D-glucosaminyl 1-phosphate + UDP-2,3-bis(3-hydroxytetradecanoyl)glucosamine → proton + Lipid A Disaccharide + UDP in the cytoplasm. Lipid A disaccaride synthase (EC 2.4.1.182), encoded by OOA_RS13925.
- ATP + Lipid A Disaccharide → ADP + proton + 2,3,23-Tetrakis(beta-hydroxymyristoyl)-D-glucosaminyl-1,6-beta-D-glucosamine 1,4-bisphosphate in the cytoplasm. Tetraacyldisaccharide 4kinase (EC 2.7.1.130), encoded by OOA_RS09240.
- Water + UDP-2,3-bis(3-hydroxytetradecanoyl)glucosamine → 2 proton + 2,3-Bis(3-hydroxytetradecanoyl)-beta-D-glucosaminyl 1-phosphate + UMP in the cytoplasm. UDP-sugar hydrolase (EC 3.6.1.45), encoded by OOA_RS00830.

Subsystem: Lipopolysaccharide biosynthesis